RNA processing > ribonuclease activities
Asparagus officinalis, MapMan bin assignment (PLAZA 5.0)

Identifier: 16.6
Parent bin: RNA processing
Child terms with annotated genes: RNA processing > ribonuclease activities > endoribonuclease (RNase Z) (4); RNA processing > ribonuclease activities > protein-only ribonuclease (RNase P) (3); RNA processing > ribonuclease activities > RNA-dependent RNase P complex (10)

RNA processing > ribonuclease activities > endoribonuclease (RNase Z) (4):
evm.TU.AsparagusV1_01.1340.V1.1, evm.TU.AsparagusV1_05.2105.V1.1, evm.TU.AsparagusV1_06.1693.V1.1, evm.TU.AsparagusV1_06.816.V1.1

RNA processing > ribonuclease activities > protein-only ribonuclease (RNase P) (3):
- evm.TU.AsparagusV1_10.561.V1.1
- evm.TU.AsparagusV1_02.835.V1.1
- evm.TU.AsparagusV1_01.1544.V1.1

RNA processing > ribonuclease activities > RNA-dependent RNase P complex (10):
evm.TU.AsparagusV1_02.212.V1.1 evm.TU.AsparagusV1_03.1029.V1.1 evm.TU.AsparagusV1_03.2241.V1.1 evm.TU.AsparagusV1_04.3360.V1.1 evm.TU.AsparagusV1_05.230.V1.1 evm.TU.AsparagusV1_07.2118.V1.1 evm.TU.AsparagusV1_07.2453.V1.1 evm.TU.AsparagusV1_07.3860.V1.1 evm.TU.AsparagusV1_08.3204.V1.1 evm.TU.AsparagusV1_08.3419.V1.1
